KBase model GCF_000981505.1: Purine metabolism
Organism: Candidatus Methylopumilus planktonicus
35 reactions and 23 genes.
The model file names no subsystems; reactions are grouped by the subsystem or pathway that their identifiers have in BiGG, VMH, KEGG or MetaCyc, so a group may be only a fragment of its pathway.

1. IMP:diphosphate phospho-D-ribosyltransferase (rxn00836_c0), EC 2.4.2.8
   PRPP + HYXN → PPi + H+ + IMP  (cytosol)
   Genes: BN1208_RS03670

2. IMP:L-aspartate ligase (GDP-forming) (rxn00838_c0), EC 6.3.4.4
   GTP + L-Aspartate + IMP → Phosphate + GDP + 2 H+ + Adenylosuccinate  (cytosol)
   Genes: BN1208_RS04400

3. N6-(1,2-dicarboxyethyl)AMP AMP-lyase (fumarate-forming) (rxn00800_c0), EC 4.3.2.2
   Adenylosuccinate ⇌ AMP + Fumarate  (cytosol)
   Genes: BN1208_RS02250

4. 1-(5'-Phosphoribosyl)-5-amino-4-(N-succinocarboxamide)-imidazole AMP-lyase (rxn03136_c0), EC 4.3.2.2
   SAICAR ⇌ H+ + Fumarate + AICAR  (cytosol)
   Genes: BN1208_RS02250

5. 10-Formyltetrahydrofolate:5'-phosphoribosyl-5-amino-4-imidazolecarboxamide formyltransferase (rxn03137_c0), EC 2.1.2.3
   10-Formyltetrahydrofolate + AICAR ⇌ Tetrahydrofolate + FAICAR  (cytosol)
   Genes: BN1208_RS01290

6. IMP 1,2-hydrolase (decyclizing) (rxn00832_c0), EC 2.1.2.3, 3.5.4.10
   H2O + IMP ⇌ FAICAR  (cytosol)
   Genes: BN1208_RS01290

7. IMP:NAD+ oxidoreductase (rxn00834_c0), EC 1.1.1.205
   H2O + NAD + IMP ⇌ NADH + H+ + XMP  (cytosol)
   Genes: BN1208_RS06375 and BN1208_RS04725

8. Xanthosine-5'-phosphate:L-glutamine amido-ligase (AMP-forming) (rxn00917_c0), EC 6.3.5.2
   H2O + ATP + L-Glutamine + XMP → PPi + AMP + L-Glutamate + 3 H+ + GMP  (cytosol)
   Genes: BN1208_RS04730

9. ATP:GMP phosphotransferase (rxn00239_c0), EC 2.7.4.8
   ATP + H+ + GMP ⇌ ADP + GDP  (cytosol)
   Genes: BN1208_RS00200

10. guanosine-3',5'-bis(diphosphate) 3'-diphosphohydrolase (rxn00242_c0), EC 3.1.7.2
   H2O + Guanosine 3',5'-bis(diphosphate) → PPi + GDP  (cytosol)
   Genes: BN1208_RS00210

11. ATP:AMP phosphotransferase (rxn00097_c0), EC 2.7.4.3
   ATP + AMP + H+ ⇌ 2 ADP  (cytosol)
   Genes: BN1208_RS01780

12. 1-(5-Phospho-D-ribosyl)-5-amino-4-imidazolecarboxylate carboxy-lyase (rxn02938_c0), EC 4.1.1.21
   H+ + 5'-Phosphoribosyl-4-carboxy-5-aminoimidazole → CO2 + AIR  (cytosol)
   Genes: (BN1208_RS01645 and BN1208_RS01650) or BN1208_RS01650 or BN1208_RS01645

13. 2-(Formamido)-N1-(5-phosphoribosyl)acetamidine cyclo-ligase (ADP-forming) (rxn02937_c0), EC 6.3.3.1
   ATP + 5'-Phosphoribosylformylglycinamidine ⇌ ADP + Phosphate + H+ + AIR  (cytosol)
   Genes: BN1208_RS00740

14. rxn04457 (rxn04457_c0)
   5-Hydroxy-2-oxo-4-ureido-2,5-dihydro-1H-imidazole-5-carboxylate → CO2 + (R)-Allantoin  (cytosol)

15. 5-phosphoribosylamine:diphosphate phospho-alpha-D-ribosyltransferase (glutamate-amidating) (rxn00790_c0), EC 2.4.2.14
   H2O + L-Glutamine + PRPP → PPi + L-Glutamate + H+ + 5-Phosphoribosylamine  (cytosol)
   Genes: BN1208_RS03540

16. 5-Phospho-D-ribosylamine:glycine ligase (ADP-forming) (rxn02895_c0), EC 6.3.4.13
   ATP + Glycine + 5-Phosphoribosylamine → ADP + Phosphate + H+ + GAR  (cytosol)
   Genes: BN1208_RS01285

17. ATP:GDP phosphotransferase (rxn00237_c0), EC 2.7.4.6
   ATP + GDP ⇌ ADP + GTP  (cytosol)
   Genes: BN1208_RS04505

18. P1,P4-bis(5'-adenosyl)-tetraphosphate nucleotidebisphosphohydrolase (rxn00095_c0), EC 3.6.1.41
   H2O + AppppA → 2 ADP  (cytosol)
   Genes: BN1208_RS01505

19. GMP:diphosphate 5-phospho-alpha-D-ribosyltransferase (rxn00915_c0), EC 2.4.2.22, 2.4.2.7, 2.4.2.8
   PRPP + Guanine → PPi + H+ + GMP  (cytosol)
   Genes: BN1208_RS03670

20. 1-(5-Phosphoribosyl)-5-amino-4-carboxyimidazole:L-aspartate ligase (ADP-forming) (rxn03147_c0), EC 6.3.2.6
   ATP + L-Aspartate + 5'-Phosphoribosyl-4-carboxy-5-aminoimidazole → ADP + Phosphate + H+ + SAICAR  (cytosol)
   Genes: BN1208_RS05840

21. XMP:pyrophosphate phosphoribosyltransferase (rxn01544_c0), EC 2.4.2.22, 2.4.2.8
   PRPP + XAN → PPi + H+ + XMP  (cytosol)
   Genes: BN1208_RS03670

22. ATP:IDP phosphotransferase (rxn00515_c0), EC 2.7.4.6
   ATP + IDP ⇌ ADP + ITP  (cytosol)
   Genes: BN1208_RS04505

23. ATP:deoxyadenosine 5'-phosphotransferase (rxn01508_c0), EC 2.7.1.76
   ATP + Deoxyadenosine ⇌ ADP + H+ + dAMP  (cytosol)
   Genes: BN1208_RS05575

24. ATP:dAMP phosphotransferase (rxn01127_c0), EC 2.7.4.11, 2.7.4.3
   ATP + H+ + dAMP ⇌ ADP + dADP  (cytosol)
   Genes: BN1208_RS01780

25. ATP:dADP phosphotransferase (rxn00839_c0), EC 2.7.4.6
   ATP + dADP ⇌ ADP + dATP  (cytosol)
   Genes: BN1208_RS04505

26. ATP:sulfate adenylyltransferase (rxn00379_c0), EC 2.7.7.4
   ATP + Sulfate ⇌ PPi + APS  (cytosol)
   Genes: BN1208_RS03610 or BN1208_RS03605

27. ATP:GTP 3'-diphosphotransferase (rxn00303_c0), EC 2.7.6.5
   ATP + GTP ⇌ AMP + 2 H+ + Guanosine 5'-triphosphate,3'-diphosphate  (cytosol)
   Genes: BN1208_RS00210

28. 5'-Phosphoribosylformylglycinamide:L-glutamine amido-ligase (ADP-forming) (rxn03084_c0), EC 6.3.5.3
   H2O + ATP + L-Glutamine + N-Formyl-GAR → ADP + Phosphate + L-Glutamate + H+ + 5'-Phosphoribosylformylglycinamidine  (cytosol)
   Genes: BN1208_RS02070

29. 2'-Deoxyadenosine 5'-triphosphate:oxydized-thioredoxin 2'-oxidoreductase (rxn05232_c0), EC 1.17.4.2
   ATP + trdrd → H2O + dATP + trdox  (cytosol)

30. ATP:adenosine 5'-phosphotransferase (rxn00134_c0), EC 2.7.1.20, 2.7.1.74
   ATP + Adenosine → ADP + AMP + H+  (cytosol)

31. 2'-Deoxyguanosine 5'-diphosphate:oxidized-thioredoxin 2'-oxidoreductase (rxn05233_c0), EC 1.17.4.1
   GDP + trdrd → H2O + dGDP + trdox  (cytosol)

32. ATP:(d)GMP phosphotransferase (rxn01509_c0), EC 2.7.4.12, 2.7.4.8
   ATP + H+ + dGMP ⇌ ADP + dGDP  (cytosol)
   Genes: BN1208_RS00200

33. ATP:dGDP phosphotransferase (rxn01353_c0), EC 2.7.4.6
   ATP + dGDP ⇌ ADP + dGTP  (cytosol)
   Genes: BN1208_RS04505

34. dGTP triphosphohydrolase (rxn01352_c0), EC 3.1.5.1
   H2O + dGTP ⇌ Deoxyguanosine + Triphosphate  (cytosol)
   Genes: BN1208_RS06480

35. ATP:deoxyguanosine 5'-phosphotransferase (rxn01444_c0), EC 2.7.1.113
   ATP + Deoxyguanosine ⇌ ADP + H+ + dGMP  (cytosol)
   Genes: BN1208_RS05575

Genes: BN1208_RS03670, BN1208_RS02250, BN1208_RS00210, BN1208_RS01780, BN1208_RS01645, BN1208_RS01650, BN1208_RS04730, BN1208_RS05575, BN1208_RS03540, BN1208_RS04505, BN1208_RS04400, BN1208_RS06480, BN1208_RS01505, BN1208_RS00200, BN1208_RS05840, BN1208_RS01290, BN1208_RS01285, BN1208_RS03610, BN1208_RS03605, BN1208_RS00740, BN1208_RS06375, BN1208_RS04725, BN1208_RS02070